Urea degradation in Halomonas icarae

Class: Nitrogen metabolism. Proteins placed by automatic annotation (unreviewed entries).

Sub-pathway: CO(2) and NH(3) from urea (urease route)
Step 1 of 1: urease (EC 3.5.1.5). Genes: ureC (GRB80_07795, A0A7X4VYS2), ureB (GRB80_07800, A0A7X4VYV0), ureA (GRB80_07805, A0A7X4VYX3), ureC (GRB80_09935, A0A7X4VZK5), ureB (GRB80_09940, A0A7X4VZK9), ureA (GRB80_09945, A0A7X4VZP7)
  urea + 2 H2O + H(+) = hydrogencarbonate + 2 NH4(+) [RHEA:20557]
